One subsystem of EMBL GEMs Pseudomonas saudiphocaensis 20 BN, a genome-scale metabolic model of Pseudomonas saudiphocaensis 20 BN: 7 reactions and 1 gene.
The model file names no subsystems; reactions are grouped by the subsystem or pathway that their identifiers have in BiGG, VMH, KEGG or MetaCyc, so a group may be only a fragment of its pathway.

1. 4 hydroxyphenylacetate 3 monooxygenase FADH2, EC 1.14.14.9
   Flavin adenine dinucleotide reduced + O2 + 4-Hydroxyphenylacetate → Flavin adenine dinucleotide oxidized + H2O + 3-4-Dihydroxyphenylacetate  (cytosol)

2. 3 4 dihydroxyphenylacetate 2 3 dioxygenase, EC 1.13.11.15
   O2 + 3-4-Dihydroxyphenylacetate → H+ + 2-Hydroxy-5-carboxymethylmuconate-Semialdehyde  (cytosol)

3. 4 carboxy 2 hydroxymuconate 6 semialdehyde dehydrogenase, EC 1.2.1.60
   H2O + Nicotinamide adenine dinucleotide + 2-Hydroxy-5-carboxymethylmuconate-Semialdehyde → 2 H+ + Nicotinamide adenine dinucleotide - reduced + 5-Carboxymethyl-2-hydroxymuconate  (cytosol)

4. 5 carboxymethyl 2 hydroxymuconate delta isomerase, EC 5.3.3.10
   5-Carboxymethyl-2-hydroxymuconate → 5-Carboxy-2-oxohept-3-enedioate  (cytosol)

5. 5 carboxy 2 oxohept 3 enedioate decarboxylation
   H+ + 5-Carboxy-2-oxohept-3-enedioate → CO2 + 2-Hydroxyhepta-2-4-dienedioate  (cytosol)
   Genes: WP_037024625.1

6. 2hh24dd hydratase
   H2O + 2-Hydroxyhepta-2-4-dienedioate → 4-Hydroxy-2-ketopimelate  (cytosol)

7. 4h2kpi Lyase, EC 4.1.2.52
   4-Hydroxy-2-ketopimelate → Pyruvate + Succinic semialdehyde  (cytosol)

Subsystem: 4 hydroxyphenylacetate catabolism